Carbohydrate-active enzymes of one genome, by CAZy family (locus or protein name [GenBank protein]).
Glycoside Hydrolases (GH) in 13 proteins; GlycosylTransferases (GT) in 19 proteins; Carbohydrate Esterases (CE) in 4 proteins; Carbohydrate-Binding Modules (CBM) in 9 proteins

GH3 (1): N072000002_20100 [BDR90209.1]
GH23 (2): N072000002_22530 [BDR90452.1]; N072000002_19990 [BDR90198.1]
GH73 (4): N072000002_10530 [BDR89252.1]; N072000002_02780 [BDR88477.1]; N072000002_00670 [BDR88266.1]; N072000002_09610 [BDR89160.1]
GH113 (1): N072000002_06650 [BDR88864.1]
GH190 (1): N072000002_21970 [BDR90396.1]
GHnc (1): N072000002_12290 [BDR89428.1]
GT2 (4): N072000002_21080 [BDR90307.1]; N072000002_09720 [BDR89171.1]; N072000002_11870 [BDR89386.1]; N072000002_06630 [BDR88862.1]
GT4 (5): N072000002_21160 [BDR90315.1]; N072000002_01020 [BDR88301.1]; N072000002_21060 [BDR90305.1]; N072000002_21120 [BDR90311.1]; N072000002_01060 [BDR88305.1]
GT26 (1): N072000002_21020 (TagA) [BDR90301.1]
GT28 (2): N072000002_16360 (MurG) [BDR89835.1]; N072000002_01260 [BDR88325.1]
GT51 (1): N072000002_20920 (PbpA) [BDR90291.1]
GT84+GH189+GH94 (1): N072000002_23160 [BDR90515.1]
GT119 (3): N072000002_23620 [BDR90561.1]; N072000002_19670 (MrdB) [BDR90166.1]; N072000002_15190 (FtsW) [BDR89718.1]
GT121 (1): N072000002_21070 (WzY) [BDR90306.1]
GTnc (1): N072000002_15990 [BDR89798.1]
CE4 (4): N072000002_21010 (PdaA) [BDR90300.1]; N072000002_03680 [BDR88567.1]; N072000002_05820 [BDR88781.1]; N072000002_21460 [BDR90345.1]
CBM48 (1): N072000002_14200 [BDR89619.1]
CBM50 (5): N072000002_22050 [BDR90404.1]; N072000002_18890 (CpdC) [BDR90088.1]; N072000002_04230 [BDR88622.1]; N072000002_01170 [BDR88316.1]; N072000002_18920 [BDR90091.1]
CBM50+CBM50+GH18 (1): N072000002_10290 [BDR89228.1]
CBM54 (2): N072000002_03500 [BDR88549.1]; N072000002_03490 [BDR88548.1]

Together, these records describe Clostridium tetani NIID-072000-002.